FAD biosynthesis in Aeromicrobium erythreum

Class: Cofactor biosynthesis. Proteins placed by automatic annotation (unreviewed entries).

Sub-pathway: FAD from FMN
Step 1 of 1: FAD synthase (EC 2.7.7.2); riboflavin kinase (EC 2.7.1.26). Genes: AERYTH_07655 (A0A0U4AW22)
  FMN + ATP + H(+) = FAD + diphosphate [RHEA:17237]
  riboflavin + ATP = FMN + ADP + H(+) [RHEA:14357]
